Pathway: Purine metabolism - Corynebacterium marinum
KEGG pathway cmq00230
Organism: Corynebacterium marinum (Prokaryotes > Bacteria > Actinomycetota > Corynebacterium)
Derived from the reference map by orthology, which does not show that the pathway is active here.
Class: Metabolism > Nucleotide metabolism

[De novo purine biosynthesis, PRPP + glutamine => IMP (module M00048, complete in this genome)]
1. 5-Phospho-alpha-D-ribose 1-diphosphate + L-Glutamine => 5-Phosphoribosylamine. 5-Phosphoribosylamine + Diphosphate + L-Glutamate <=> L-Glutamine + 5-Phospho-alpha-D-ribose 1-diphosphate + H2O (R01072, EC 2.4.2.14). Catalysed by amidophosphoribosyltransferase: purF (B840_10590).
2. 5-Phosphoribosylamine => 5'-Phosphoribosylglycinamide. ATP + 5-Phosphoribosylamine + Glycine <=> ADP + Orthophosphate + 5'-Phosphoribosylglycinamide (R04144, EC 6.3.4.13). Catalysed by phosphoribosylamine---glycine ligase: purD (B840_10675).
3. 5'-Phosphoribosylglycinamide => 5'-Phosphoribosyl-N-formylglycinamide. 10-Formyltetrahydrofolate + 5'-Phosphoribosylglycinamide <=> Tetrahydrofolate + 5'-Phosphoribosyl-N-formylglycinamide (R04325, EC 2.1.2.2). Catalysed by phosphoribosylglycinamide formyltransferase 1: B840_03350. Alternatively: Formate + ATP + 5'-Phosphoribosylglycinamide <=> ADP + Orthophosphate + 5'-Phosphoribosyl-N-formylglycinamide (R06974, EC 6.3.1.21). Catalysed by phosphoribosylglycinamide formyltransferase 2: purT (B840_11200).
4. 5'-Phosphoribosyl-N-formylglycinamide => 2-(Formamido)-N1-(5'-phosphoribosyl)acetamidine. ATP + 5'-Phosphoribosyl-N-formylglycinamide + L-Glutamine + H2O <=> ADP + Orthophosphate + 2-(Formamido)-N1-(5'-phosphoribosyl)acetamidine + L-Glutamate (R04463, EC 6.3.5.3). Catalysed by phosphoribosylformylglycinamidine synthase subunit PurS: B840_10630; phosphoribosylformylglycinamidine synthase subunit PurQ / glutaminase: purQ (B840_10625); phosphoribosylformylglycinamidine synthase subunit PurL: purL (B840_10620).
5. 2-(Formamido)-N1-(5'-phosphoribosyl)acetamidine => Aminoimidazole ribotide. ATP + 2-(Formamido)-N1-(5'-phosphoribosyl)acetamidine <=> ADP + Orthophosphate + Aminoimidazole ribotide (R04208, EC 6.3.3.1). Catalysed by phosphoribosylformylglycinamidine cyclo-ligase: purM (B840_10585).
6. Aminoimidazole ribotide => 5-Carboxyamino-1-(5-phospho-D-ribosyl)imidazole. ATP + Aminoimidazole ribotide + HCO3- <=> ADP + Orthophosphate + 5-Carboxyamino-1-(5-phospho-D-ribosyl)imidazole (R07404, EC 6.3.4.18). Catalysed by 5-(carboxyamino)imidazole ribonucleotide synthase: purK (B840_02605).
7. 5-Carboxyamino-1-(5-phospho-D-ribosyl)imidazole <=> 1-(5-Phospho-D-ribosyl)-5-amino-4-imidazolecarboxylate (R07405, EC 5.4.99.18). Catalysed by 5-(carboxyamino)imidazole ribonucleotide mutase: purE (B840_02610).
8. 1-(5-Phospho-D-ribosyl)-5-amino-4-imidazolecarboxylate <=> 1-(5'-Phosphoribosyl)-5-amino-4-(N-succinocarboxamide)-imidazole. ATP + 1-(5-Phospho-D-ribosyl)-5-amino-4-imidazolecarboxylate + L-Aspartate <=> ADP + Orthophosphate + 1-(5'-Phosphoribosyl)-5-amino-4-(N-succinocarboxamide)-imidazole (R04591, EC 6.3.2.6). Catalysed by phosphoribosylaminoimidazole-succinocarboxamide synthase: purC (B840_10655).
9. 1-(5'-Phosphoribosyl)-5-amino-4-(N-succinocarboxamide)-imidazole <=> 1-(5'-Phosphoribosyl)-5-amino-4-imidazolecarboxamide. 1-(5'-Phosphoribosyl)-5-amino-4-(N-succinocarboxamide)-imidazole <=> Fumarate + 1-(5'-Phosphoribosyl)-5-amino-4-imidazolecarboxamide (R04559, EC 4.3.2.2). Catalysed by adenylosuccinate lyase: purB (B840_10660).
10. 1-(5'-Phosphoribosyl)-5-amino-4-imidazolecarboxamide => 1-(5'-Phosphoribosyl)-5-formamido-4-imidazolecarboxamide. 10-Formyltetrahydrofolate + 1-(5'-Phosphoribosyl)-5-amino-4-imidazolecarboxamide <=> Tetrahydrofolate + 1-(5'-Phosphoribosyl)-5-formamido-4-imidazolecarboxamide (R04560, EC 2.1.2.3). Catalysed by phosphoribosylaminoimidazolecarboxamide formyltransferase / IMP cyclohydrolase: purH (B840_03355).
11. 1-(5'-Phosphoribosyl)-5-formamido-4-imidazolecarboxamide <=> IMP. IMP + H2O <=> 1-(5'-Phosphoribosyl)-5-formamido-4-imidazolecarboxamide (R01127, EC 3.5.4.10). Catalysed by phosphoribosylaminoimidazolecarboxamide formyltransferase / IMP cyclohydrolase: purH.

[Guanine ribonucleotide biosynthesis, IMP => GDP,GTP (module M00050, complete in this genome)]
1. IMP => Xanthosine 5'-phosphate. IMP + NAD+ + H2O <=> Xanthosine 5'-phosphate + NADH + H+ (R01130, EC 1.1.1.205). Catalysed by IMP dehydrogenase: guaB (B840_02245), B840_02255.
2. Xanthosine 5'-phosphate => GMP. ATP + Xanthosine 5'-phosphate + Ammonia <=> AMP + Diphosphate + GMP (R01230, EC 6.3.5.2). Catalysed by GMP synthase (glutamine-hydrolysing): B840_06030, B840_06445, B840_06485, guaA (B840_02260). Alternatively: ATP + Xanthosine 5'-phosphate + L-Glutamine + H2O <=> AMP + Diphosphate + GMP + L-Glutamate (R01231, EC 6.3.5.2). Catalysed by GMP synthase (glutamine-hydrolysing): B840_06030, B840_06445, B840_06485, guaA.
3. GMP <=> GDP. ATP + GMP <=> ADP + GDP (R00332, EC 2.7.4.8). Catalysed by guanylate kinase: gmk (B840_06715).
4. GDP <=> GTP. ATP + GDP <=> ADP + GTP (R00330, EC 2.7.4.6). Catalysed by nucleoside-diphosphate kinase: ndk (B840_09525).

[Adenine ribonucleotide biosynthesis, IMP => ADP,ATP (module M00049, complete in this genome)]
1. IMP => N6-(1,2-Dicarboxyethyl)-AMP. GTP + IMP + L-Aspartate <=> GDP + Orthophosphate + N6-(1,2-Dicarboxyethyl)-AMP (R01135, EC 6.3.4.4). Catalysed by adenylosuccinate synthase: purA (B840_11205).
2. N6-(1,2-Dicarboxyethyl)-AMP => AMP. N6-(1,2-Dicarboxyethyl)-AMP <=> Fumarate + AMP (R01083, EC 4.3.2.2). Catalysed by adenylosuccinate lyase: purB.
3. AMP <=> ADP. ATP + AMP <=> 2 ADP (R00127, EC 2.7.4.3). Catalysed by adenylate kinase: adk (B840_01995).
4. ADP <=> ATP. ATP + NDP <=> ADP + Nucleoside triphosphate (R00331, EC 2.7.4.6). Catalysed by nucleoside-diphosphate kinase: ndk.

[Deoxyribonucleotide biosynthesis, ADP/GDP/CDP/UDP => dATP/dGTP/dCTP/dUTP (module M00053, complete in this genome)]
1. ADP => dADP. dADP + Thioredoxin disulfide + H2O <=> Thioredoxin + ADP (R02017, EC 1.17.4.1). Catalysed by ribonucleoside-diphosphate reductase alpha chain: nrdE2 (B840_10315); ribonucleoside-diphosphate reductase beta chain: nrdF (B840_08845).
2. dADP <=> dATP. ATP + dADP <=> ADP + dATP (R01137, EC 2.7.4.6). Catalysed by nucleoside-diphosphate kinase: ndk.
3. New starting compound: GDP => dGDP. dGDP + Thioredoxin disulfide + H2O <=> GDP + Thioredoxin (R02019, EC 1.17.4.1). Catalysed by ribonucleoside-diphosphate reductase alpha chain: nrdE2; ribonucleoside-diphosphate reductase beta chain: nrdF.
4. dGDP <=> dGTP. ATP + dGDP <=> ADP + dGTP (R01857, EC 2.7.4.6). Catalysed by nucleoside-diphosphate kinase: ndk.
5. New starting compound: CDP => dCDP. dCDP + Thioredoxin disulfide + H2O <=> Thioredoxin + CDP (R02024, EC 1.17.4.1). Catalysed by ribonucleoside-diphosphate reductase alpha chain: nrdE2; ribonucleoside-diphosphate reductase beta chain: nrdF.
6. dCDP => dCTP. ATP + dCDP <=> ADP + dCTP (R02326, EC 2.7.4.6). Catalysed by nucleoside-diphosphate kinase: ndk.
7. New starting compound: UDP => dUDP. dUDP + Thioredoxin disulfide + H2O <=> Thioredoxin + UDP (R02018, EC 1.17.4.1). Catalysed by ribonucleoside-diphosphate reductase alpha chain: nrdE2; ribonucleoside-diphosphate reductase beta chain: nrdF.
8. dUDP => dUTP. ATP + dUDP <=> ADP + dUTP (R02331, EC 2.7.4.6). Catalysed by nucleoside-diphosphate kinase: ndk.

[Adenine ribonucleotide degradation, AMP => Urate (module M00958, partly present)]
1. AMP => IMP. Reaction R00181. No gene is listed for this step.
2. IMP => Inosine. IMP + H2O <=> Inosine + Orthophosphate (R01126, EC 3.1.3.5). Catalysed by 5'-nucleotidase: B840_06925; 5'-nucleotidase: B840_08835.
3. From the substrate of step 1: AMP => Adenosine. AMP + H2O <=> Adenosine + Orthophosphate (R00183, EC 3.1.3.5). Catalysed by 5'-nucleotidase: B840_06925; 5'-nucleotidase: B840_08835.
4. Adenosine => Inosine. Adenosine + H2O <=> Inosine + Ammonia (R01560, EC 3.5.4.4). Catalysed by adenosine deaminase: add (B840_02475); purine-nucleoside/S-methyl-5'-thioadenosine phosphorylase / adenosine deaminase: B840_08325.
5. Inosine <=> Hypoxanthine. Inosine + Orthophosphate <=> Hypoxanthine + alpha-D-Ribose 1-phosphate (R01863, EC 2.4.2.1). Catalysed by purine-nucleoside phosphorylase: deoD (B840_07915); purine-nucleoside/S-methyl-5'-thioadenosine phosphorylase / adenosine deaminase: B840_08325.
6. Hypoxanthine => Xanthine. Reaction R01768 or R01769. No gene is listed for this step.
7. Xanthine => Urate. Reaction R02103 or R02107. No gene is listed for this step.

[Guanine ribonucleotide degradation, GMP => Urate (module M00959, partly present)]
1. GMP => Guanosine. GMP + H2O <=> Guanosine + Orthophosphate (R01227, EC 3.1.3.5). Catalysed by 5'-nucleotidase: B840_06925; 5'-nucleotidase: B840_08835.
2. Guanosine <=> Guanine. Guanosine + Orthophosphate <=> Guanine + alpha-D-Ribose 1-phosphate (R02147, EC 2.4.2.1). Catalysed by purine-nucleoside phosphorylase: deoD; purine-nucleoside/S-methyl-5'-thioadenosine phosphorylase / adenosine deaminase: B840_08325.
3. Guanine => Xanthine. Guanine + H2O <=> Xanthine + Ammonia (R01676, EC 3.5.4.3). Catalysed by guanine deaminase: B840_05450.
4. Xanthine => Urate. Reaction R02103 or R02107. No gene is listed for this step.

[Further reactions]
  D-Ribose 5-phosphate => 5-Phospho-alpha-D-ribose 1-diphosphate. ATP + D-Ribose 5-phosphate <=> AMP + 5-Phospho-alpha-D-ribose 1-diphosphate (R01049, EC 2.7.6.1). Catalysed by ribose-phosphate pyrophosphokinase: prs (B840_03735).
  1-(5'-Phosphoribosyl)-5-amino-4-imidazolecarboxamide <=> 5-Amino-4-imidazolecarboxyamide. 1-(5'-Phosphoribosyl)-5-amino-4-imidazolecarboxamide + Diphosphate <=> 5-Amino-4-imidazolecarboxyamide + 5-Phospho-alpha-D-ribose 1-diphosphate (R04378, EC 2.4.2.7). Catalysed by adenine phosphoribosyltransferase: apt (B840_06935).
  AMP => Adenine. AMP + H2O <=> Adenine + D-Ribose 5-phosphate (R00182, EC 3.2.2.4). Catalysed by AMP nucleosidase: B840_00490.
  Hypoxanthine => IMP. IMP + Diphosphate <=> Hypoxanthine + 5-Phospho-alpha-D-ribose 1-diphosphate (R01132, EC 2.4.2.8). Catalysed by hypoxanthine phosphoribosyltransferase: hpt (B840_10970).
  Adenine <=> Deoxyadenosine. Deoxyadenosine + Orthophosphate <=> Adenine + 2-Deoxy-D-ribose 1-phosphate (R02557, EC 2.4.2.1). Catalysed by purine-nucleoside phosphorylase: deoD.
  dAMP <=> dADP. ATP + dAMP <=> ADP + dADP (R01547, EC 2.7.4.3). Catalysed by adenylate kinase: adk.
  dAMP <=> Deoxyadenosine. dAMP + H2O <=> Deoxyadenosine + Orthophosphate (R02088, EC 3.1.3.5). Catalysed by 5'-nucleotidase: B840_06925; 5'-nucleotidase: B840_08835.
  Deoxyadenosine => Deoxyinosine. Deoxyadenosine + H2O <=> Deoxyinosine + Ammonia (R02556, EC 3.5.4.4). Catalysed by adenosine deaminase: add.
  Deoxyinosine <=> Hypoxanthine. Deoxyinosine + Orthophosphate <=> Hypoxanthine + 2-Deoxy-D-ribose 1-phosphate (R02748, EC 2.4.2.1). Catalysed by purine-nucleoside phosphorylase: deoD.
  AMP <=> Adenine. AMP + Diphosphate <=> Adenine + 5-Phospho-alpha-D-ribose 1-diphosphate (R00190, EC 2.4.2.7). Catalysed by adenine phosphoribosyltransferase: apt.
  Inosine => Hypoxanthine. Inosine + H2O <=> Hypoxanthine + D-Ribose (R01770, EC 3.2.2.1, 3.2.2.2). Catalysed by purine nucleosidase: B840_04705; inosine/uridine nucleosidase: iunH (B840_10495).
  Adenosine => Adenine. Adenosine + H2O <=> Adenine + D-Ribose (R01245, EC 3.2.2.1). Catalysed by purine nucleosidase: B840_04705.
  Adenosine <=> Adenine. Adenosine + Orthophosphate <=> Adenine + alpha-D-Ribose 1-phosphate (R01561, EC 2.4.2.1). Catalysed by purine-nucleoside phosphorylase: deoD; purine-nucleoside/S-methyl-5'-thioadenosine phosphorylase / adenosine deaminase: B840_08325.
  Xanthine => Xanthosine 5'-phosphate. Xanthosine 5'-phosphate + Diphosphate <=> Xanthine + 5-Phospho-alpha-D-ribose 1-diphosphate (R02142, EC 2.4.2.8). Catalysed by hypoxanthine phosphoribosyltransferase: hpt.
  Xanthosine 5'-phosphate => Xanthosine. Xanthosine 5'-phosphate + H2O <=> Xanthosine + Orthophosphate (R02719, EC 3.1.3.5). Catalysed by 5'-nucleotidase: B840_06925; 5'-nucleotidase: B840_08835.
  Xanthosine => Xanthine. Xanthosine + H2O <=> Xanthine + D-Ribose (R02143, EC 3.2.2.1). Catalysed by purine nucleosidase: B840_04705.
  Xanthosine <=> Xanthine. Xanthosine + Orthophosphate <=> Xanthine + alpha-D-Ribose 1-phosphate (R02297, EC 2.4.2.1). Catalysed by purine-nucleoside phosphorylase: deoD.
  ADP => P1,P4-Bis(5'-adenosyl)tetraphosphate. ADP + ATP <=> Orthophosphate + P1,P4-Bis(5'-adenosyl)tetraphosphate (R00126, EC 2.7.7.53). Catalysed by ATP adenylyltransferase: B840_07020.
  ATP => 3',5'-Cyclic AMP. ATP <=> 3',5'-Cyclic AMP + Diphosphate (R00089, EC 4.6.1.1). Catalysed by adenylate cyclase: B840_01260.
  ATP => dATP. ATP + Formate <=> dATP + CO2 + H2O (R11634, EC 1.1.98.6). Catalysed by ribonucleoside-triphosphate reductase (formate): nrdD (B840_01815).
  GMP => IMP. IMP + Ammonia + NADP+ <=> GMP + NADPH + H+ (R01134, EC 1.7.1.7). Catalysed by GMP reductase: guaB1 (B840_10880).
  Guanosine => Guanine. Guanosine + H2O <=> Guanine + D-Ribose (R01677, EC 3.2.2.1). Catalysed by purine nucleosidase: B840_04705.
  Guanine => GMP. GMP + Diphosphate <=> Guanine + 5-Phospho-alpha-D-ribose 1-diphosphate (R01229, EC 2.4.2.8). Catalysed by hypoxanthine phosphoribosyltransferase: hpt.
  dGTP => dGMP. dGTP + H2O <=> dGMP + Diphosphate (R01855, EC 3.6.1.-). Catalysed by XTP/dITP diphosphohydrolase: B840_10230.
  dGMP <=> Deoxyguanosine. dGMP + H2O <=> Deoxyguanosine + Orthophosphate (R01968, EC 3.1.3.5). Catalysed by 5'-nucleotidase: B840_06925; 5'-nucleotidase: B840_08835.
  dGMP <=> dGDP. ATP + dGMP <=> ADP + dGDP (R02090, EC 2.7.4.8). Catalysed by guanylate kinase: gmk.
  N6-Succino-2-amino-2'-deoxyadenylate => dZMP. N6-Succino-2-amino-2'-deoxyadenylate <=> dZMP + Fumarate (R12851, EC 4.3.2.2). Catalysed by adenylosuccinate lyase: purB.
  dZMP => dZDP. dZMP + ATP <=> dZDP + ADP (R12852, EC 2.7.4.8). Catalysed by guanylate kinase: gmk.
  dZDP => dZTP. dZDP + ATP <=> dZTP + ADP (R12853, EC 2.7.4.6). Catalysed by nucleoside-diphosphate kinase: ndk.
  Deoxyguanosine <=> Guanine. Deoxyguanosine + Orthophosphate <=> Guanine + 2-Deoxy-D-ribose 1-phosphate (R01969, EC 2.4.2.1). Catalysed by purine-nucleoside phosphorylase: deoD.
  dGTP => Deoxyguanosine. dGTP + H2O <=> Deoxyguanosine + Triphosphate (R01856, EC 3.1.5.1). Catalysed by dGTPase: B840_09065.
  GTP => Guanosine 3'-diphosphate 5'-triphosphate. ATP + GTP <=> AMP + Guanosine 3'-diphosphate 5'-triphosphate (R00429, EC 2.7.6.5). Catalysed by GTP diphosphokinase / guanosine-3',5'-bis(diphosphate) 3'-diphosphatase: relA (B840_06930).
  Guanosine 3'-diphosphate 5'-triphosphate <=> Guanosine 3',5'-bis(diphosphate). Guanosine 3'-diphosphate 5'-triphosphate + H2O <=> Guanosine 3',5'-bis(diphosphate) + Orthophosphate (R03409, EC 3.6.1.11, 3.6.1.40). Catalysed by exopolyphosphatase / guanosine-5'-triphosphate,3'-diphosphate pyrophosphatase: B840_01500, B840_03815.
  Guanosine 3',5'-bis(diphosphate) <=> GDP. Guanosine 3',5'-bis(diphosphate) + H2O <=> GDP + Diphosphate (R00336, EC 3.1.7.2). Catalysed by GTP diphosphokinase / guanosine-3',5'-bis(diphosphate) 3'-diphosphatase: relA.
  GTP => 3',5'-Cyclic GMP. GTP <=> 3',5'-Cyclic GMP + Diphosphate (R00434, EC 4.6.1.1). Catalysed by adenylate cyclase: B840_01260.
  GTP => dGTP. GTP + Formate <=> dGTP + CO2 + H2O (R11633, EC 1.1.98.6). Catalysed by ribonucleoside-triphosphate reductase (formate): nrdD.
  IDP <=> ITP. ATP + IDP <=> ADP + ITP (R00722, EC 2.7.4.6). Catalysed by nucleoside-diphosphate kinase: ndk.
  ITP => IMP. ITP + H2O <=> IMP + Diphosphate (R00720, EC 3.6.1.66). Catalysed by XTP/dITP diphosphohydrolase: B840_10230.
  alpha-D-Ribose 1-phosphate <=> D-Ribose 5-phosphate (R01057, EC 5.4.2.2). Catalysed by phosphoglucomutase: pgm (B840_10370).
  XTP => Xanthosine 5'-phosphate. XTP + H2O <=> Xanthosine 5'-phosphate + Diphosphate (R02720, EC 3.6.1.66). Catalysed by XTP/dITP diphosphohydrolase: B840_10230.
  dIDP <=> dITP. ATP + dIDP <=> ADP + dITP (R03530, EC 2.7.4.6). Catalysed by nucleoside-diphosphate kinase: ndk.
  dITP => 2'-Deoxyinosine 5'-phosphate. dITP + H2O <=> 2'-Deoxyinosine 5'-phosphate + Diphosphate (R03531, EC 3.6.1.66). Catalysed by XTP/dITP diphosphohydrolase: B840_10230.
  Sulfate => Adenylyl sulfate. ATP + Sulfate <=> Diphosphate + Adenylyl sulfate (R00529, EC 2.7.7.4). Catalysed by sulfate adenylyltransferase subunit 1: cysNC (B840_11405); sulfate adenylyltransferase subunit 2: mmcV (B840_11410).
  Adenylyl sulfate => P1,P4-Bis(5'-adenosyl)tetraphosphate. Adenylyl sulfate + ATP <=> Sulfate + P1,P4-Bis(5'-adenosyl)tetraphosphate (R01618, EC 2.7.7.53). Catalysed by ATP adenylyltransferase: B840_07020.

[Modules complete in this genome]
  De novo purine biosynthesis, PRPP + glutamine => IMP (M00048)
  Adenine ribonucleotide biosynthesis, IMP => ADP,ATP (M00049)
  Guanine ribonucleotide biosynthesis, IMP => GDP,GTP (M00050)
  Deoxyribonucleotide biosynthesis, ADP/GDP/CDP/UDP => dATP/dGTP/dCTP/dUTP (M00053)
  PRPP biosynthesis, ribose-5P => PRPP (M00005)
